Alanine and Aspartate Metabolism in Flaviramulus basaltis DSM 18180
Subsystem of EMBL GEMs Flaviramulus basaltis DSM 18180, a genome-scale metabolic model of Flaviramulus basaltis DSM 18180. It holds 7 reactions and 8 genes.
The model file names no subsystems; reactions are grouped by the subsystem or pathway that their identifiers have in BiGG, VMH, KEGG or MetaCyc, so a group may be only a fragment of its pathway.

1. Alanine racemase, EC 5.1.1.1
   L-Alanine ⇌ D-Alanine  (cytosol)
   Genes: WP_072400491.1

2. D-Amino acid dehydrogenase, EC 1.4.99.1
   D-Alanine + FAD + H2O → FADH2 + Ammonium + Pyruvate  (cytosol)
   Genes: WP_072403654.1

3. L-alanine transaminase, EC 2.6.1.2
   2-Oxoglutarate + L-Alanine ⇌ L-Glutamate + Pyruvate  (cytosol)
   Genes: WP_072402976.1

4. Aspartate transaminase, EC 2.6.1.1
   2-Oxoglutarate + L-Aspartate ⇌ L-Glutamate + Oxaloacetate  (cytosol)
   Genes: WP_072400883.1 or WP_072402913.1 or WP_072402976.1

5. L-asparaginase, EC 3.5.1.38
   L-Asparagine + H2O → L-Aspartate + Ammonium  (periplasm)
   Genes: WP_072400684.1

6. L-asparaginase, EC 3.5.1.38
   L-Asparagine + H2O → L-Aspartate + Ammonium  (cytosol)
   Genes: WP_072400684.1 or WP_072400708.1

7. Asparagine synthase (glutamine-hydrolysing), EC 6.3.5.4
   L-Aspartate + ATP + L-Glutamine + H2O → AMP + L-Asparagine + L-Glutamate + H+ + Diphosphate  (cytosol)
   Genes: WP_072400535.1

Genes: WP_072400491.1, WP_072402976.1, WP_072400684.1, WP_072400708.1, WP_072400535.1, WP_072400883.1, WP_072402913.1, WP_072403654.1